Regulon: 29596.t000013 targets
Species: Ricinus communis
Database: PlantRegMap
Method: promoter motif matches that lie in conserved elements or pass the FunTFBS conservation filter

Targets with a functional binding site (FunTFBS) (22):
27451.t000003, 29092.t000016, 29629.t000088, 29693.t000107, 29703.t000035, 29807.t000022, 29813.t000001, 29827.t000014, 29827.t000127, 29883.t000019, 29900.t000026, 29910.t000035, 29929.t000134, 29929.t000210, 29933.t000033, 29958.t000007, 30055.t000077, 30147.t000239, 30174.t000064, 30174.t000065, 30198.t000001, 30213.t000013

Targets with a motif in a conserved element (57):
30152.t000046, 29955.t000001, 27504.t000016, 28838.t000012, 29904.t000151, 27482.t000005, 29881.t000009, 29808.t000015, 27647.t000005, 30128.t000495, 30068.t000068, 29653.t000011, 30198.t000040, 39482.t000005, 29866.t000017, 30190.t000414, 30138.t000091, 29904.t000055, 30147.t000650, 29841.t000180, 29889.t000115, 29909.t000002, 30192.t000017, 29930.t000018, 29669.t000052,
30149.t000007, 30178.t000038, 29943.t000002, 30138.t000006, 29676.t000046, 27934.t000005, 30169.t000219, 30099.t000086, 29805.t000036, 27568.t000009, 30076.t000173, 30076.t000051, 29923.t000011, 29729.t000063, 29749.t000006, 29742.t000052, 30076.t000132, 29848.t000052, 29333.t000016, 29724.t000042, 30055.t000065, 29939.t000017, 28535.t000002, 29929.t000063, 30169.t000102,
29929.t000264, 29917.t000076, 30190.t000007, 28962.t000015, 29737.t000020, 29841.t000188, 30074.t000008
